Tetrahydrofolate interconversion in Weissella koreensis

Class: One-carbon metabolism. Proteins placed by automatic annotation (unreviewed entries).

Member: glycine hydroxymethyltransferase (EC 2.1.2.1). Genes: glyA (FY536_02925, A0A7H1MLF9)
  (6R)-5,10-methylene-5,6,7,8-tetrahydrofolate + glycine + H2O = (6S)-5,6,7,8-tetrahydrofolate + L-serine [RHEA:15481]
Member: formate--tetrahydrofolate ligase (EC 6.3.4.3). Genes: fhs (FY536_05680, A0A7H1MMU1)
  (6S)-5,6,7,8-tetrahydrofolate + formate + ATP = (6R)-10-formyltetrahydrofolate + ADP + phosphate [RHEA:20221]
Member: methenyltetrahydrofolate cyclohydrolase (EC 3.5.4.9); methylenetetrahydrofolate dehydrogenase (NADP(+)) (EC 1.5.1.5). Genes: folD (FY536_01565, A0A7H1MKQ6)
  (6R)-5,10-methenyltetrahydrofolate + H2O = (6R)-10-formyltetrahydrofolate + H(+) [RHEA:23700]
  (6R)-5,10-methylene-5,6,7,8-tetrahydrofolate + NADP(+) = (6R)-5,10-methenyltetrahydrofolate + NADPH [RHEA:22812]
